Organism: Magnolia biondii
Source: MapMan bin assignment (PLAZA 5.0)

Genes assigned to this bin (3):
- MBI19_g41017_MAGBIO
- MBI14_g09681_MAGBIO
- MBI15_g19323_MAGBIO

MapMan bin: Amino acid metabolism > biosynthesis > shikimate family > phenylalanine and tyrosine > chorismate mutase
Identifier: 4.1.5.2.1
Parent bin: Amino acid metabolism > biosynthesis > shikimate family > phenylalanine and tyrosine
